Pathway: Alanine, aspartate and glutamate metabolism - Mycolicibacterium phlei
KEGG pathway mphl00250
Organism: Mycolicibacterium phlei (Prokaryotes > Bacteria > Actinomycetota > Mycolicibacterium)
Genes are placed on KEGG's reference pathway by orthology. The organism may not use every step.
Only part of this genome's gene assignments is listed here.
Class: Metabolism > Amino acid metabolism

[GABA (gamma-Aminobutyrate) shunt (module M00027, complete in this genome)]
(1) L-Glutamate => 4-Aminobutanoate. L-Glutamate <=> 4-Aminobutanoate + CO2 (R00261, EC 4.1.1.15). Catalysed by glutamate decarboxylase: gadB (MPHLCCUG_01428).
(2) 4-Aminobutanoate <=> Succinate semialdehyde. 4-Aminobutanoate + 2-Oxoglutarate <=> Succinate semialdehyde + L-Glutamate (R01648, EC 2.6.1.19). Catalysed by 4-aminobutyrate aminotransferase: dat (MPHLCCUG_02729), puuE_2 (MPHLCCUG_03844); 4-aminobutyrate aminotransferase / (S)-3-amino-2-methylpropionate transaminase / 5-aminovalerate transaminase: puuE_1 (MPHLCCUG_03022).
(3) Succinate semialdehyde => Succinate. Succinate semialdehyde + NAD+ + H2O <=> Succinate + NADH + H+ (R00713, EC 1.2.1.16). Catalysed by succinate-semialdehyde dehydrogenase / glutarate-semialdehyde dehydrogenase: gabD1 (MPHLCCUG_00703), gabD_1 (MPHLCCUG_00929), davD (MPHLCCUG_05119). Alternatively: Succinate semialdehyde + NADP+ + H2O <=> Succinate + NADPH + H+ (R00714, EC 1.2.1.16, 1.2.1.79). Catalysed by succinate-semialdehyde dehydrogenase / glutarate-semialdehyde dehydrogenase: gabD1, gabD_1, davD.

[Further reactions]
- L-Glutamate <=> Ammonia + 2-Oxoglutarate. L-Glutamate + NAD+ + H2O <=> 2-Oxoglutarate + Ammonia + NADH + H+ (R00243, EC 1.4.1.2). Catalysed by glutamate dehydrogenase: gdh (MPHLCCUG_03643).
- L-Glutamate <=> Ammonia + 2-Oxoglutarate. L-Glutamate + NADP+ + H2O <=> 2-Oxoglutarate + Ammonia + NADPH + H+ (R00248, EC 1.4.1.13, 1.4.1.4). Catalysed by glutamate dehydrogenase (NADP+): gdhA (MPHLCCUG_04382); glutamate synthase (NADPH) large chain: gltB_1 (MPHLCCUG_00143), gltB_5 (MPHLCCUG_02792); glutamate synthase (NADPH) small chain: gltB_2 (MPHLCCUG_00144), gltB_4 (MPHLCCUG_02791).
- L-Glutamine + 2-Oxoglutarate => L-Glutamate. 2 L-Glutamate + NADP+ <=> L-Glutamine + 2-Oxoglutarate + NADPH + H+ (R00114, EC 1.4.1.13). Catalysed by glutamate synthase (NADPH) large chain: gltB_1, gltB_5; glutamate synthase (NADPH) small chain: gltB_2, gltB_4.
- L-Glutamate => L-Glutamine. ATP + L-Glutamate + Ammonia <=> ADP + Orthophosphate + L-Glutamine (R00253, EC 6.3.1.2). Catalysed by glutamine synthetase: glnT_1 (MPHLCCUG_00335), glnA_1 (MPHLCCUG_01103), glnA_2 (MPHLCCUG_02220), glnA_3 (MPHLCCUG_02419), puuA (MPHLCCUG_02429), glnA_4 (MPHLCCUG_03353), glnA_5 (MPHLCCUG_03359).
- L-Glutamine => Ammonia + L-Glutamate. L-Glutamine + H2O <=> L-Glutamate + Ammonia (R00256, EC 3.5.1.2, 6.3.5.5). Catalysed by glutaminase: glsA (MPHLCCUG_05111); carbamoyl-phosphate synthase large subunit: carB (MPHLCCUG_02939); carbamoyl-phosphate synthase small subunit: carA (MPHLCCUG_02940); phosphoribosylformylglycinamidine synthase subunit PurQ / glutaminase: purQ (MPHLCCUG_00685).
- L-Glutamine => Carbamoyl phosphate. 2 ATP + L-Glutamine + HCO3- + H2O <=> 2 ADP + Orthophosphate + L-Glutamate + Carbamoyl phosphate (R00575, EC 6.3.5.5). Catalysed by carbamoyl-phosphate synthase large subunit: carB; carbamoyl-phosphate synthase small subunit: carA.
- L-Glutamine => D-Glucosamine 6-phosphate. L-Glutamine + D-Fructose 6-phosphate <=> L-Glutamate + D-Glucosamine 6-phosphate (R00768, EC 2.6.1.16). Catalysed by glutamine---fructose-6-phosphate transaminase (isomerizing): glmS_2 (MPHLCCUG_01409).
- L-Glutamine => 5-Phosphoribosylamine. 5-Phosphoribosylamine + Diphosphate + L-Glutamate <=> L-Glutamine + 5-Phospho-alpha-D-ribose 1-diphosphate + H2O (R01072, EC 2.4.2.14). Catalysed by amidophosphoribosyltransferase: purF (MPHLCCUG_00698).
- (S)-1-Pyrroline-5-carboxylate <=> L-Glutamate. (S)-1-Pyrroline-5-carboxylate + NAD+ + 2 H2O <=> L-Glutamate + NADH + H+ (R00707, EC 1.2.1.88). Catalysed by 1-pyrroline-5-carboxylate dehydrogenase: rocA1 (MPHLCCUG_04066).
- (S)-1-Pyrroline-5-carboxylate <=> L-Glutamate. (S)-1-Pyrroline-5-carboxylate + NADP+ + 2 H2O <=> L-Glutamate + NADPH + H+ (R00708, EC 1.2.1.88). Catalysed by 1-pyrroline-5-carboxylate dehydrogenase: rocA1.
- L-Alanine <=> Pyruvate. L-Alanine + 2-Oxoglutarate <=> Pyruvate + L-Glutamate (R00258, EC 2.6.1.2). Catalysed by alanine-synthesizing transaminase: alaA (MPHLCCUG_04717).
- Pyruvate => L-Alanine. L-Alanine + NAD+ + H2O <=> Pyruvate + Ammonia + NADH + H+ (R00396, EC 1.4.1.1). Catalysed by alanine dehydrogenase: ald_6 (MPHLCCUG_03176).
- L-Aspartate => Oxaloacetate. L-Aspartate + H2O + Oxygen <=> Oxaloacetate + Ammonia + Hydrogen peroxide (R00357, EC 1.4.3.16). Catalysed by L-aspartate oxidase: nadB_1 (MPHLCCUG_02816).
- L-Asparagine => L-Aspartate. L-Asparagine + H2O <=> L-Aspartate + Ammonia (R00485, EC 3.5.1.1). Catalysed by L-asparaginase: ansA (MPHLCCUG_02845).
- L-Aspartate <=> L-Asparagine. ATP + L-Aspartate + L-Glutamine + H2O <=> AMP + Diphosphate + L-Asparagine + L-Glutamate (R00578, EC 6.3.5.4). Catalysed by asparagine synthase (glutamine-hydrolysing): asnB_1 (MPHLCCUG_02218), asnB_2 (MPHLCCUG_03333).
- L-Aspartate => N6-(1,2-Dicarboxyethyl)-AMP. GTP + IMP + L-Aspartate <=> GDP + Orthophosphate + N6-(1,2-Dicarboxyethyl)-AMP (R01135, EC 6.3.4.4). Catalysed by adenylosuccinate synthase: purA (MPHLCCUG_04664).
- N6-(1,2-Dicarboxyethyl)-AMP => Fumarate. N6-(1,2-Dicarboxyethyl)-AMP <=> Fumarate + AMP (R01083, EC 4.3.2.2). Catalysed by adenylosuccinate lyase: purB (MPHLCCUG_00671).
- L-Aspartate => N-Carbamoyl-L-aspartate. Carbamoyl phosphate + L-Aspartate <=> Orthophosphate + N-Carbamoyl-L-aspartate (R01397, EC 2.1.3.2). Catalysed by aspartate carbamoyltransferase catalytic subunit: pyrB (MPHLCCUG_02943).
- L-Aspartate => N-(L-Arginino)succinate. ATP + L-Citrulline + L-Aspartate <=> AMP + Diphosphate + N-(L-Arginino)succinate (R01954, EC 6.3.4.5). Catalysed by argininosuccinate synthase: argG (MPHLCCUG_02246).
- N-(L-Arginino)succinate => Fumarate. N-(L-Arginino)succinate <=> Fumarate + L-Arginine (R01086, EC 4.3.2.1). Catalysed by argininosuccinate lyase: argH (MPHLCCUG_02247).

[Modules complete in this genome]
- GABA (gamma-Aminobutyrate) shunt (M00027)
